A KEGG organism pathway
Organism: Parathermosynechococcus lividus (Prokaryotes > Bacteria > Cyanobacteriota > Parathermosynechococcus)
The steps and any description are KEGG's general ones. This genome's genes are matched to them by orthology.

## Reactions
* Daidzin => Daidzein. Daidzin + H2O <=> Daidzein + beta-D-Glucose (R13051, EC 3.2.1.21). Catalysed by beta-glucosidase: BRW62_05645.
* Genistin => Genistein. Genistin + H2O <=> Genistein + beta-D-Glucose (R13052, EC 3.2.1.21). Catalysed by beta-glucosidase: BRW62_05645.
* Isoquercitrin => Quercetin. Isoquercitrin + H2O <=> Quercetin + beta-D-Glucose (R13065, EC 3.2.1.21). Catalysed by beta-glucosidase: BRW62_05645.
* Naringenin 7-O-beta-D-glucoside => Naringenin. Naringenin 7-O-beta-D-glucoside + H2O <=> Naringenin + beta-D-Glucose (R13081, EC 3.2.1.21). Catalysed by beta-glucosidase: BRW62_05645.

This pathway is Degradation of flavonoids - Parathermosynechococcus lividus.
KEGG pathway slw00946
Class: Metabolism > Biosynthesis of other secondary metabolites

Flavonoids are polyphenolic compounds with the C6-C3-C6 skeleton structure. Natural flavonoids, including their O-glycoside and C-glycoside forms, are synthesized as plant secondary metabolites and thus ubiquitously found in foods of plant origin. Because of the potential health benefits of dietary flavonoids, there has been much interest in characterizing the involvement of gut microbiome and identifying key metabolites and their interactions. For example, equol metabolized from soy products is known to have estrogenic activity.
